Organism: Methanospirillum hungatei JF-1. Proteins placed by automatic annotation (unreviewed entries).

Sub-pathway: D-ribose 5-phosphate from D-ribulose 5-phosphate (non-oxidative stage)
Step 1 of 1: ribose-5-phosphate isomerase (EC 5.3.1.6). Genes: rpiA (Mhun_0569, Q2FLE9)
  aldehydo-D-ribose 5-phosphate = D-ribulose 5-phosphate [RHEA:14657]

Pathway: pentose phosphate pathway (carbohydrate degradation) in Methanospirillum hungatei JF-1.
